# Peptidoglycan biosynthesis - Carboxydothermus hydrogenoformans
KEGG pathway chy00550
Organism: Carboxydothermus hydrogenoformans (Prokaryotes > Bacteria > Clostridia > Carboxydothermus)
The steps and any description are KEGG's general ones. This genome's genes are matched to them by orthology.
Class: Metabolism > Glycan biosynthesis and metabolism

[Reactions]
UDP-N-acetyl-alpha-D-glucosamine => UDP-N-acetyl-3-(1-carboxyvinyl)-D-glucosamine. Phosphoenolpyruvate + UDP-N-acetyl-alpha-D-glucosamine <=> UDP-N-acetyl-3-(1-carboxyvinyl)-D-glucosamine + Orthophosphate (R00660, EC 2.5.1.7). Catalysed by UDP-N-acetylglucosamine 1-carboxyvinyltransferase: murAB (CHY_2066), murA (CHY_2542).
UDP-N-acetyl-3-(1-carboxyvinyl)-D-glucosamine => UDP-N-acetylmuramate. UDP-N-acetylmuramate + NAD+ <=> UDP-N-acetyl-3-(1-carboxyvinyl)-D-glucosamine + NADH + H+ (R03191, EC 1.3.1.98). Catalysed by UDP-N-acetylmuramate dehydrogenase: murB (CHY_2067).
UDP-N-acetylmuramate => UDP-N-acetylmuramoyl-L-alanine. ATP + UDP-N-acetylmuramate + L-Alanine <=> ADP + Orthophosphate + UDP-N-acetylmuramoyl-L-alanine (R03193, EC 6.3.2.8). Catalysed by UDP-N-acetylmuramate--alanine ligase: murC (CHY_2068).
UDP-N-acetylmuramoyl-L-alanine => UDP-N-acetylmuramoyl-L-alanyl-D-glutamate. ATP + UDP-N-acetylmuramoyl-L-alanine + D-Glutamate <=> ADP + Orthophosphate + UDP-N-acetylmuramoyl-L-alanyl-D-glutamate (R02783, EC 6.3.2.9). Catalysed by UDP-N-acetylmuramoylalanine--D-glutamate ligase: murD (CHY_2071).
UDP-N-acetylmuramoyl-L-alanyl-gamma-D-glutamyl-L-lysine + D-Alanyl-D-alanine => UDPMurNAc(oyl-L-Ala-D-gamma-Glu-L-Lys-D-Ala-D-Ala). ATP + UDP-N-acetylmuramoyl-L-alanyl-gamma-D-glutamyl-L-lysine + D-Alanyl-D-alanine <=> ADP + Orthophosphate + UDPMurNAc(oyl-L-Ala-D-gamma-Glu-L-Lys-D-Ala-D-Ala) (R04573, EC 6.3.2.10). Catalysed by UDP-N-acetylmuramoyl-tripeptide--D-alanyl-D-alanine ligase: murF (CHY_2073).
UDPMurNAc(oyl-L-Ala-D-gamma-Glu-L-Lys-D-Ala-D-Ala) + di-trans,poly-cis-Undecaprenyl phosphate => MurAc(oyl-L-Ala-D-gamma-Glu-L-Lys-D-Ala-D-Ala)-diphospho-undecaprenol. UDPMurNAc(oyl-L-Ala-D-gamma-Glu-L-Lys-D-Ala-D-Ala) + di-trans,poly-cis-Undecaprenyl phosphate <=> UMP + MurAc(oyl-L-Ala-D-gamma-Glu-L-Lys-D-Ala-D-Ala)-diphospho-undecaprenol (R05629, EC 2.7.8.13). Catalysed by phospho-N-acetylmuramoyl-pentapeptide-transferase: mraY (CHY_2072).
MurAc(oyl-L-Ala-D-gamma-Glu-L-Lys-D-Ala-D-Ala)-diphospho-undecaprenol => Undecaprenyl-diphospho-N-acetylmuramoyl-(N-acetylglucosamine)-L-alanyl-gamma-D-glutamyl-L-lysyl-D-alanyl-D-alanine. MurAc(oyl-L-Ala-D-gamma-Glu-L-Lys-D-Ala-D-Ala)-diphospho-undecaprenol + UDP-N-acetyl-alpha-D-glucosamine <=> Undecaprenyl-diphospho-N-acetylmuramoyl-(N-acetylglucosamine)-L-alanyl-gamma-D-glutamyl-L-lysyl-D-alanyl-D-alanine + UDP (R05662, EC 2.4.1.227). Catalysed by UDP-N-acetylglucosamine--N-acetylmuramyl-(pentapeptide) pyrophosphoryl-undecaprenol N-acetylglucosamine transferase: murG (CHY_2069).
Undecaprenyl-diphospho-N-acetylmuramoyl-(N-acetylglucosamine)-L-alanyl-gamma-D-glutamyl-L-lysyl-D-alanyl-D-alanine => Undecaprenyl-diphospho-N-acetylmuramoyl-(N-acetylglucosamine)-L-alanyl-D-isoglutaminyl-L-lysyl-D-alanyl-D-alanine. ATP + Undecaprenyl-diphospho-N-acetylmuramoyl-(N-acetylglucosamine)-L-alanyl-gamma-D-glutamyl-L-lysyl-D-alanyl-D-alanine + Ammonia <=> ADP + Orthophosphate + Undecaprenyl-diphospho-N-acetylmuramoyl-(N-acetylglucosamine)-L-alanyl-D-isoglutaminyl-L-lysyl-D-alanyl-D-alanine (R05030, EC 6.3.5.13). Catalysed by lipid II isoglutaminyl synthase (glutamine-hydrolysing): CHY_0247; lipid II isoglutaminyl synthase (glutamine-hydrolysing): CHY_0246.
UDP-N-acetylmuramoyl-L-alanyl-D-glutamate => UDP-N-acetylmuramoyl-L-alanyl-gamma-D-glutamyl-meso-2,6-diaminopimelate. ATP + UDP-N-acetylmuramoyl-L-alanyl-D-glutamate + meso-2,6-Diaminoheptanedioate <=> ADP + Orthophosphate + UDP-N-acetylmuramoyl-L-alanyl-gamma-D-glutamyl-meso-2,6-diaminopimelate (R02788, EC 6.3.2.13). Catalysed by UDP-N-acetylmuramoyl-L-alanyl-D-glutamate--2,6-diaminopimelate ligase: murE (CHY_2074).
UDP-N-acetylmuramoyl-L-alanyl-gamma-D-glutamyl-meso-2,6-diaminopimelate + D-Alanyl-D-alanine => UDP-N-acetylmuramoyl-L-alanyl-D-glutamyl-6-carboxy-L-lysyl-D-alanyl-D-alanine. ATP + UDP-N-acetylmuramoyl-L-alanyl-gamma-D-glutamyl-meso-2,6-diaminopimelate + D-Alanyl-D-alanine <=> ADP + Orthophosphate + UDP-N-acetylmuramoyl-L-alanyl-D-glutamyl-6-carboxy-L-lysyl-D-alanyl-D-alanine (R04617, EC 6.3.2.10). Catalysed by UDP-N-acetylmuramoyl-tripeptide--D-alanyl-D-alanine ligase: murF.
UDP-N-acetylmuramoyl-L-alanyl-D-glutamyl-6-carboxy-L-lysyl-D-alanyl-D-alanine + di-trans,poly-cis-Undecaprenyl phosphate => Undecaprenyl-diphospho-N-acetylmuramoyl-L-alanyl-D-glutamyl-meso-2,6-diaminopimeloyl-D-alanyl-D-alanine. UDP-N-acetylmuramoyl-L-alanyl-D-glutamyl-6-carboxy-L-lysyl-D-alanyl-D-alanine + di-trans,poly-cis-Undecaprenyl phosphate <=> UMP + Undecaprenyl-diphospho-N-acetylmuramoyl-L-alanyl-D-glutamyl-meso-2,6-diaminopimeloyl-D-alanyl-D-alanine (R05630, EC 2.7.8.13). Catalysed by phospho-N-acetylmuramoyl-pentapeptide-transferase: mraY.
Undecaprenyl-diphospho-N-acetylmuramoyl-L-alanyl-D-glutamyl-meso-2,6-diaminopimeloyl-D-alanyl-D-alanine => Undecaprenyl-diphospho-N-acetylmuramoyl-(N-acetylglucosamine)-L-alanyl-D-glutamyl-meso-2,6-diaminopimeloyl-D-alanyl-D-alanine. Undecaprenyl-diphospho-N-acetylmuramoyl-L-alanyl-D-glutamyl-meso-2,6-diaminopimeloyl-D-alanyl-D-alanine + UDP-N-acetyl-alpha-D-glucosamine <=> Undecaprenyl-diphospho-N-acetylmuramoyl-(N-acetylglucosamine)-L-alanyl-D-glutamyl-meso-2,6-diaminopimeloyl-D-alanyl-D-alanine + UDP (R05032, EC 2.4.1.227). Catalysed by UDP-N-acetylglucosamine--N-acetylmuramyl-(pentapeptide) pyrophosphoryl-undecaprenol N-acetylglucosamine transferase: murG.
UDP-N-acetyl-3-(1-carboxyvinyl)-D-glucosamine => UDP-N-acetylmuramate. UDP-N-acetylmuramate + NADP+ <=> UDP-N-acetyl-3-(1-carboxyvinyl)-D-glucosamine + NADPH + H+ (R03192, EC 1.3.1.98). Catalysed by UDP-N-acetylmuramate dehydrogenase: murB.
D-Alanine <=> D-Alanyl-D-alanine. ATP + 2 D-Alanine <=> ADP + Orthophosphate + D-Alanyl-D-alanine (R01150, EC 6.3.2.4). Catalysed by D-alanine-D-alanine ligase: ddl (CHY_1346).
trans,trans-Farnesyl diphosphate => di-trans,poly-cis-Undecaprenyl diphosphate. trans,trans-Farnesyl diphosphate + 8 Isopentenyl diphosphate <=> di-trans,poly-cis-Undecaprenyl diphosphate + 8 Diphosphate (R06447, EC 2.5.1.31). Catalysed by undecaprenyl diphosphate synthase: CHY_0237, uppS (CHY_1781).
di-trans,poly-cis-Undecaprenyl diphosphate => di-trans,poly-cis-Undecaprenyl phosphate. di-trans,poly-cis-Undecaprenyl diphosphate + H2O <=> di-trans,poly-cis-Undecaprenyl phosphate + Orthophosphate (R05627, EC 3.6.1.27). Catalysed by undecaprenyl-diphosphatase: CHY_1158; undecaprenyl-diphosphatase: CHY_1850.

[Other genes on the map]
CHY_1563: penicillin-binding protein, 1A family [K05366; EC 2.4.99.28, 3.4.16.4]
ftsW (CHY_2070): cell division protein FtsW [K03588; EC 2.4.99.28]
CHY_0358: peptidoglycan biosynthesis protein, FtsW/RodA/SpoVE family [K05837; EC 2.4.99.28]
CHY_0345: peptidoglycan biosynthesis transpeptidase [K05515; EC 3.4.16.4]
pbpB (CHY_2075): penicillin-binding protein 2B [K08384]
(sporulation-specific: penicillin-binding protein)
CHY_1147: D-alanyl-D-alanine carboxypeptidase [K07258; EC 3.4.16.4]
CHY_1962: D-alanyl-D-alanine carboxypeptidase [K07258; EC 3.4.16.4]
CHY_2101: D-alanyl-D-alanine carboxypeptidase [K07258; EC 3.4.16.4]
